L-lysine biosynthesis via DAP pathway in Ophiocordyceps unilateralis

Class: Amino-acid biosynthesis. Proteins placed by automatic annotation (unreviewed entries).

Sub-pathway: (S)-tetrahydrodipicolinate from L-aspartate
Step 2 of 4: aspartate-semialdehyde dehydrogenase (EC 1.2.1.11). Genes: XA68_12310 (A0A2A9PEW0)
  L-aspartate 4-semialdehyde + phosphate + NADP(+) = 4-phospho-L-aspartate + NADPH + H(+) [RHEA:24284]
